Galactose metabolism in Mycobacterium colombiense CECT 3035
Subsystem of EMBL GEMs Mycobacterium colombiense CECT 3035, a genome-scale metabolic model of Mycobacterium colombiense CECT 3035. It holds 3 reactions.
The model file names no subsystems; reactions are grouped by the subsystem or pathway that their identifiers have in BiGG, VMH, KEGG or MetaCyc, so a group may be only a fragment of its pathway.

1. Galactose 1 phosphate uridylyltransferase, EC 2.7.7.64
   Alpha-D-Galactose 1-phosphate + H+ + UTP <=> Diphosphate + UDPgalactose  (cytosol)

2. Beta-glucuronidase (tryptophanyl)
   H2O + Tryptophanyl-beta-D-glucuronide => D-Glucuronate + H+ + L-Tryptophan  (cytosol)

3. Glucuronosyltransferase (tryptophanyl)
   L-Tryptophan + UDP-D-glucuronate <=> UDP + Tryptophanyl-beta-D-glucuronide  (cytosol)